Biotin biosynthesis in Clostridium butyricum E4 str. BoNT E BL5262

Class: Cofactor biosynthesis. Proteins placed by automatic annotation (unreviewed entries).

Sub-pathway: 7,8-diaminononanoate from 8-amino-7-oxononanoate (SAM route)
Step 1 of 1: adenosylmethionine--8-amino-7-oxononanoate transaminase (EC 2.6.1.62). Genes: bioA (CLP_4376, C4IN01)
  (8S)-8-amino-7-oxononanoate + S-adenosyl-L-methionine = S-adenosyl-4-methylsulfanyl-2-oxobutanoate + (7R,8S)-7,8-diammoniononanoate [RHEA:16861]

Sub-pathway: biotin from 7,8-diaminononanoate
Step 1 of 2: dethiobiotin synthase (EC 6.3.3.3). Genes: bioD (CLP_4375, C4IN00)
  (7R,8S)-7,8-diammoniononanoate + CO2 + ATP = (4R,5S)-dethiobiotin + ADP + phosphate + 3 H(+) [RHEA:15805]
  (7R,8S)-8-amino-7-(carboxyamino)nonanoate + ATP = (4R,5S)-dethiobiotin + ADP + phosphate + H(+) [RHEA:63684]
Step 2 of 2: biotin synthase (EC 2.8.1.6). Genes: bioB (CLP_0368, C4IB18)
  (4R,5S)-dethiobiotin + (sulfur carrier)-SH + 2 reduced [2Fe-2S]-[ferredoxin] + 2 S-adenosyl-L-methionine = (sulfur carrier)-H + biotin + 2 5'-deoxyadenosine + 2 L-methionine + 2 oxidized [2Fe-2S]-[ferredoxin] [RHEA:22060]
